Organism: Beta vulgaris subsp. vulgaris
Source: MapMan bin assignment (MapMan store resource 534)

Genes assigned to this bin (2):
- bv7_165840_echw
- bv7_171210_khso

MapMan bin: Cell division > asymmetric cell division > regulatory protein phosphatase (BSL)
Identifier: 13.8.4
Parent bin: Cell division > asymmetric cell division
